Organism: Coffea canephora
Source: MapMan bin assignment (PLAZA 5.0)

Auxiliary factor (1):
Cc01_g16780

MCM8-9 auxiliary complex (2):
Cc02_g21180, Cc06_g03540

CDC45-recruitment factor (1):
Cc02_g16220

Replicated checkpoint protein (1):
Cc02_g27310

GINS fork maintenance complex (6):
Cc00_g03440, Cc03_g13530, Cc03_g10740, Cc00_g27240, Cc02_g07820, Cc04_g04100

MapMan bin: Cell cycle organisation > DNA replication > initiation
Identifier: 13.2.2
Parent bin: Cell cycle organisation > DNA replication
Child terms with annotated genes: Cell cycle organisation > DNA replication > initiation > auxiliary factor (CDC45) (1); Cell cycle organisation > DNA replication > initiation > MCM8-9 auxiliary complex (2); Cell cycle organisation > DNA replication > initiation > CDC45-recruitment factor (MCM10) (1); Cell cycle organisation > DNA replication > initiation > replicated DNA checkpoint protein (TopBP1) (1); Cell cycle organisation > DNA replication > initiation > GINS DNA replication fork maintenance complex (6)
